A KEGG organism pathway
Organism: Desulfuromonas soudanensis (Prokaryotes > Bacteria > Thermodesulfobacteriota > Desulfuromonas)
The steps and any description are KEGG's general ones. This genome's genes are matched to them by orthology.

Reaction sequence 1
Step 1: Sulfate <=> Adenylyl sulfate. ATP + Sulfate <=> Diphosphate + Adenylyl sulfate (R00529, EC 2.7.7.4). Catalysed by bifunctional enzyme CysN/CysC: DSOUD_3212; sulfate adenylyltransferase subunit 2: cysD (DSOUD_3211).
Step 2: Adenylyl sulfate => 3'-Phosphoadenylyl sulfate. ATP + Adenylyl sulfate <=> ADP + 3'-Phosphoadenylyl sulfate (R00509, EC 2.7.1.25). Catalysed by bifunctional enzyme CysN/CysC: DSOUD_3212.
Step 3: 3'-Phosphoadenylyl sulfate => Sulfite. Thioredoxin + 3'-Phosphoadenylyl sulfate <=> Thioredoxin disulfide + Sulfite + Adenosine 3',5'-bisphosphate (R02021, EC 1.8.4.8). Catalysed by phosphoadenosine phosphosulfate reductase: apr (DSOUD_3210).
Step 4: Sulfite <=> Hydrogen sulfide. Hydrogen sulfide + 6 Oxidized ferredoxin + 3 H2O <=> Sulfite + 6 Reduced ferredoxin + 6 H+ (R00859, EC 1.8.7.1). Catalysed by sulfite reductase (ferredoxin): DSOUD_1454.

Reaction sequence 2
Step 1: L-Serine => O-Acetyl-L-serine. L-Serine + Acetyl-CoA <=> O-Acetyl-L-serine + CoA (R00586, EC 2.3.1.30). Catalysed by serine O-acetyltransferase: cysE (DSOUD_2211).
Step 2: O-Acetyl-L-serine + Hydrogen sulfide => L-Cysteine. O-Acetyl-L-serine + Hydrogen sulfide <=> L-Cysteine + Acetate (R00897, EC 2.5.1.47). Catalysed by cysteine synthase: cysK-1 (DSOUD_0765), cysK-2 (DSOUD_3213).

Further reactions
- 3'-Phosphoadenylyl sulfate => Adenylyl sulfate. 3'-Phosphoadenylyl sulfate + H2O <=> Adenylyl sulfate + Orthophosphate (R00508, EC 3.1.3.7). Catalysed by bifunctional oligoribonuclease and PAP phosphatase NrnA: DSOUD_1763.
- O-Succinyl-L-homoserine + Hydrogen sulfide => Succinate + L-Homocysteine. O-Succinyl-L-homoserine + Hydrogen sulfide <=> L-Homocysteine + Succinate (R01288, EC 2.5.1.48). Catalysed by cystathionine gamma-synthase: metC-1 (DSOUD_3215).
- Thiosulfate <=> Hydrogen sulfide + Sulfite. Thiosulfate + Menaquinol <=> Sulfite + Hydrogen sulfide + Menaquinone (R10149, EC 1.8.5.5). Catalysed by thiosulfate reductase / polysulfide reductase chain A: DSOUD_0599.
- L-Homoserine => O-Succinyl-L-homoserine. Succinyl-CoA + L-Homoserine <=> CoA + O-Succinyl-L-homoserine (R01777, EC 2.3.1.46). Catalysed by homoserine O-acetyltransferase/O-succinyltransferase: metX (DSOUD_3222).

This pathway is Sulfur metabolism - Desulfuromonas soudanensis.
KEGG pathway des00920
Class: Metabolism > Energy metabolism

Sulfur is an essential element for life and the metabolism of organic sulfur compounds plays an important role in the global sulfur cycle. Sulfur occurs in various oxidation states ranging from +6 in sulfate to -2 in sulfide (H2S). Sulfate reduction can occur in both an energy consuming assimilatory pathway and an energy producing dissimilatory pathway. The assimilatory pathway, which is found in a wide range of organisms, produces reduced sulfur compounds for the biosynthesis of S-containing amino acids and does not lead to direct excretion of sulfide. In the dissimilatory pathway, which is restricted to obligatory anaerobic bacterial and archaeal lineages, sulfate (or sulfur) is the terminal electron acceptor of the respiratory chain producing large quantities of inorganic sulfide. Both pathways start from the activation of sulfate by reaction with ATP to form adenylyl sulfate (APS). In the assimilatory pathway APS is converted to 3'-phosphoadenylyl sulfate (PAPS) and then reduced to sulfite, and sulfite is further reduced to sulfide by the assimilatory sulfite reductase. In the dissimilatory pathway APS is directly reduced to sulfite, and sulfite is further reduced to sulfide by the dissimilatory sulfite reductase. The capacity for oxidation of sulfur is quite widespread among bacteria and archaea, comprising phototrophs and chemolithoautotrophs. The SOX (sulfur-oxidation) system is a well-known sulfur oxidation pathway and is found in both photosynthetic and non-photosynthetic sulfur-oxidizing bacteria. Green sulfur bacteria and purple sulfur bacteria carry out anoxygenic photosynthesis with reduced sulfur compounds such as sulfide and elemental sulfur, as well as thiosulfate (in some species with the SOX system), as the electron donor for photoautotrophic growth. In some chemolithoautotrophic sulfur oxidizers (such as Thiobacillus denitrificans), it has been suggested that dissimilatory sulfur reduction enzymes operate in the reverse direction, forming a sulfur oxidation pathway from sulfite to APS and then to sulfate.

Modules complete in this genome
- Cysteine biosynthesis, serine => cysteine (M00021)
- Assimilatory sulfate reduction, sulfate => H2S (M00176)
